Regulon: LOC_Os09g34060 targets
Species: Oryza sativa Japonica Group
Database: PlantRegMap

Genes with the motif in their promoter (560):
LOC_Os05g44350 LOC_Os12g36840 LOC_Os08g39510 LOC_Os01g68160 LOC_Os11g01510 LOC_Os10g14840 LOC_Os10g08090 LOC_Os08g05160 LOC_Os09g08180 LOC_Os06g15670 LOC_Os04g42850 LOC_Os07g43250 LOC_Os02g26480 LOC_Os06g39040 LOC_Os08g07490 LOC_Os04g28805 LOC_Os08g16190 LOC_Os09g31462 LOC_Os09g28550 LOC_Os04g42520 LOC_Os10g24110 LOC_Os06g30990 LOC_Os04g43820 LOC_Os02g46490 LOC_Os04g19030
LOC_Os02g27140 LOC_Os06g27350 LOC_Os04g48400 LOC_Os12g04250 LOC_Os04g03390 LOC_Os05g42040 LOC_Os10g24500 LOC_Os09g15230 LOC_Os04g37830 LOC_Os04g44140 LOC_Os06g14420 LOC_Os10g03620 LOC_Os01g47130 LOC_Os01g42080 LOC_Os07g39060 LOC_Os10g42570 LOC_Os03g28430 LOC_Os09g35990 LOC_Os01g07180 LOC_Os03g16210 LOC_Os10g16410 LOC_Os10g17610 LOC_Os03g14180 LOC_Os12g15770 LOC_Os11g22690
LOC_Os04g58440 LOC_Os08g39670 LOC_Os03g58570 LOC_Os08g31950 LOC_Os09g06540 LOC_Os04g22330 LOC_Os07g39480 LOC_Os01g11970 LOC_Os06g23060 LOC_Os06g29940 LOC_Os01g02440 LOC_Os01g54480 LOC_Os09g22310 LOC_Os07g42670 LOC_Os04g05720 LOC_Os05g46470 LOC_Os11g10850 LOC_Os11g29830 LOC_Os05g09150 LOC_Os12g16550 LOC_Os12g40350 LOC_Os12g10250 LOC_Os10g08100 LOC_Os03g62080 LOC_Os04g27620
LOC_Os06g32360 LOC_Os03g57190 LOC_Os06g24120 LOC_Os02g08330 LOC_Os03g22730 LOC_Os08g43420 LOC_Os09g04840 LOC_Os05g11040 LOC_Os11g04800 LOC_Os10g27040 LOC_Os06g15680 LOC_Os08g17390 LOC_Os07g44070 LOC_Os07g05440 LOC_Os08g19980 LOC_Os07g04960 LOC_Os12g01690 LOC_Os05g33514 LOC_Os10g18360 LOC_Os09g37770 LOC_Os03g54950 LOC_Os02g13990 LOC_Os03g01820 LOC_Os02g19690 LOC_Os03g49110
LOC_Os10g27390 LOC_Os04g08640 LOC_Os11g10790 LOC_Os06g46060 LOC_Os07g17260 LOC_Os07g22770 LOC_Os02g33820 LOC_Os12g39860 LOC_Os10g29170 LOC_Os09g15270 LOC_Os03g22020 LOC_Os05g27980 LOC_Os07g21990 LOC_Os12g09990 LOC_Os01g11590 LOC_Os01g63690 LOC_Os07g44810 LOC_Os10g31950 LOC_Os11g28220 LOC_Os03g33230 LOC_Os03g04550 LOC_Os12g35180 LOC_Os04g07750 LOC_Os02g30310 LOC_Os06g24010
LOC_Os02g17770 LOC_Os02g49150 LOC_Os04g44150 LOC_Os12g06170 LOC_Os03g37860 LOC_Os03g25720 LOC_Os09g17460 LOC_Os08g06210 LOC_Os03g31670 LOC_Os03g57500 LOC_Os10g06200 LOC_Os12g12920 LOC_Os02g09480 LOC_Os01g32400 LOC_Os08g23010 LOC_Os01g70280 LOC_Os01g66760 LOC_Os09g15250 LOC_Os08g05840 LOC_Os02g05860 LOC_Os01g50980 LOC_Os04g40950 LOC_Os02g12540 LOC_Os04g05710 LOC_Os04g40790
LOC_Os02g54870 LOC_Os02g24570 LOC_Os07g14680 LOC_Os02g17900 LOC_Os09g15010 LOC_Os06g47834 LOC_Os06g08900 LOC_Os12g23070 LOC_Os06g07590 LOC_Os12g29040 LOC_Os01g28910 LOC_Os10g38340 LOC_Os03g31340 LOC_Os06g15630 LOC_Os08g22024 LOC_Os05g45330 LOC_Os05g40280 LOC_Os02g04120 LOC_Os02g32580 LOC_Os04g36630 LOC_Os05g17730 LOC_Os07g02030 LOC_Os03g33720 LOC_Os03g16950 LOC_Os08g23610
LOC_Os03g37878 LOC_Os09g22510 ChrUn.fgenesh.gene.13 LOC_Os12g43780 LOC_Os01g12330 LOC_Os11g30220 LOC_Os08g13699 LOC_Os01g47040 LOC_Os10g13610 LOC_Os04g41540 LOC_Os01g14950 LOC_Os06g11340 LOC_Os12g27820 LOC_Os02g19680 LOC_Os02g02870 LOC_Os04g45760 LOC_Os12g17810 LOC_Os01g36450 LOC_Os11g17970 LOC_Os12g22000 LOC_Os10g18530 LOC_Os02g14220 LOC_Os04g14860 LOC_Os02g54520 LOC_Os01g23740
LOC_Os12g27530 LOC_Os11g13840 LOC_Os07g09490 LOC_Os08g40390 LOC_Os01g70470 LOC_Os12g06190 LOC_Os08g39240 LOC_Os06g13110 LOC_Os10g39610 LOC_Os12g20300 LOC_Os05g02220 LOC_Os07g17490 LOC_Os02g51740 LOC_Os03g38010 LOC_Os04g01010 LOC_Os07g42220 LOC_Os06g47830 LOC_Os10g27360 LOC_Os09g11390 LOC_Os11g10620 LOC_Os11g32530 LOC_Os07g14370 LOC_Os01g55160 LOC_Os04g32480 LOC_Os04g36810
LOC_Os10g15150 LOC_Os01g45880 LOC_Os12g17440 LOC_Os01g33080 LOC_Os12g17670 LOC_Os03g35670 LOC_Os02g35470 LOC_Os01g41310 LOC_Os11g09550 LOC_Os06g51180 LOC_Os02g56860 LOC_Os08g41960 LOC_Os04g29650 LOC_Os11g31210 LOC_Os02g22070 LOC_Os09g14850 LOC_Os07g36490 LOC_Os11g30990 LOC_Os12g13590 LOC_Os04g23000 LOC_Os12g30660 LOC_Os02g48570 LOC_Os05g34650 LOC_Os01g14940 LOC_Os07g38890
LOC_Os09g09980 LOC_Os04g41770 LOC_Os05g31410 LOC_Os02g14100 LOC_Os03g14642 LOC_Os06g44730 LOC_Os08g43170 LOC_Os09g38910 LOC_Os04g04820 LOC_Os01g18920 LOC_Os04g11090 LOC_Os06g45880 LOC_Os11g19520 LOC_Os01g56450 LOC_Os08g31280 LOC_Os08g30950 LOC_Os01g18700 LOC_Os02g35980 LOC_Os07g06780 LOC_Os11g05060 LOC_Os01g13820 LOC_Os03g16060 LOC_Os01g49010 LOC_Os01g59880 LOC_Os10g36950
LOC_Os06g46180 LOC_Os03g16690 LOC_Os10g39980 LOC_Os07g07974 LOC_Os08g29490 LOC_Os08g43800 LOC_Os05g35310 LOC_Os03g60350 LOC_Os05g37780 LOC_Os07g32540 LOC_Os04g32760 LOC_Os11g20720 LOC_Os06g50170 LOC_Os06g11110 LOC_Os04g24950 LOC_Os05g41050 LOC_Os08g24050 LOC_Os02g22590 LOC_Os05g14740 LOC_Os02g31050 LOC_Os01g37910 LOC_Os03g35580 LOC_Os03g40560 LOC_Os07g08920 LOC_Os02g49710
LOC_Os02g27240 LOC_Os03g40390 LOC_Os06g47100 LOC_Os06g19390 LOC_Os01g11720 LOC_Os04g37750 LOC_Os06g49120 LOC_Os10g28920 LOC_Os10g32840 LOC_Os06g47440 LOC_Os07g06050 LOC_Os02g23820 LOC_Os07g29380 ChrSy.fgenesh.gene.81 LOC_Os10g02490 LOC_Os04g15770 LOC_Os08g43970 LOC_Os11g23910 LOC_Os01g62630 LOC_Os12g11450 LOC_Os07g48490 LOC_Os11g20740 LOC_Os05g21120 LOC_Os05g40010 LOC_Os08g02110
LOC_Os01g40000 LOC_Os04g59580 LOC_Os01g42820 LOC_Os03g20890 LOC_Os12g04840 LOC_Os10g19290 LOC_Os11g39320 LOC_Os08g32210 LOC_Os05g44340 LOC_Os08g01530 LOC_Os11g11740 LOC_Os04g41280 LOC_Os01g64262 LOC_Os11g28250 LOC_Os11g23050 LOC_Os03g20040 LOC_Os05g08070 LOC_Os06g29180 LOC_Os03g22270 LOC_Os07g08950 LOC_Os06g01340 LOC_Os07g48370 LOC_Os11g38100 LOC_Os04g45780 LOC_Os05g37760
LOC_Os04g34140 LOC_Os03g54970 LOC_Os01g42360 LOC_Os04g28560 LOC_Os10g17410 LOC_Os04g43970 LOC_Os05g30090 LOC_Os11g30200 LOC_Os08g41360 LOC_Os08g27570 LOC_Os03g53590 LOC_Os01g66810 LOC_Os01g13620 LOC_Os07g26040 LOC_Os10g11940 LOC_Os12g04880 LOC_Os01g34040 LOC_Os03g34240 LOC_Os03g49960 LOC_Os08g22310 LOC_Os06g49420 LOC_Os04g02640 LOC_Os07g32360 LOC_Os06g26210 LOC_Os07g14380
LOC_Os02g17020 LOC_Os02g02730 LOC_Os10g33970 LOC_Os10g34240 LOC_Os06g12020 LOC_Os02g11859 LOC_Os05g14670 LOC_Os03g48000 LOC_Os09g01960 LOC_Os09g24350 LOC_Os08g29380 LOC_Os09g08150 LOC_Os11g35540 LOC_Os02g21330 LOC_Os09g07730 LOC_Os05g16140 LOC_Os05g12310 LOC_Os11g27420 LOC_Os01g54560 LOC_Os10g42520 LOC_Os07g48000 LOC_Os04g14760 LOC_Os12g32440 LOC_Os05g05240 LOC_Os03g52460
LOC_Os07g08890 LOC_Os02g14190 LOC_Os01g47850 LOC_Os10g01008 LOC_Os06g43740 LOC_Os04g52650 LOC_Os05g47680 LOC_Os05g27400 LOC_Os05g09530 LOC_Os09g12990 LOC_Os11g03720 LOC_Os10g42540 LOC_Os03g61400 LOC_Os12g16320 LOC_Os02g58490 LOC_Os02g34090 ChrSy.fgenesh.gene.77 LOC_Os10g18480 LOC_Os04g19390 LOC_Os05g02390 LOC_Os05g44100 LOC_Os02g06180 LOC_Os02g09270 LOC_Os08g37810 LOC_Os05g30990
LOC_Os01g66250 LOC_Os03g43830 LOC_Os11g22920 LOC_Os05g13930 LOC_Os12g09800 ChrSy.fgenesh.gene.8 LOC_Os09g03850 LOC_Os10g14795 LOC_Os01g12660 LOC_Os02g01480 LOC_Os03g20250 LOC_Os01g49630 LOC_Os08g40020 LOC_Os03g47720 LOC_Os02g39820 LOC_Os07g49430 LOC_Os12g33770 LOC_Os06g48620 LOC_Os08g25560 LOC_Os01g24930 LOC_Os07g06790 LOC_Os06g09790 LOC_Os04g55260 LOC_Os05g43930 LOC_Os01g31410
LOC_Os04g25480 LOC_Os09g12220 LOC_Os04g28830 LOC_Os09g14530 LOC_Os01g15640 LOC_Os04g31820 LOC_Os10g12050 LOC_Os06g39980 LOC_Os01g03510 LOC_Os06g32800 LOC_Os03g33760 LOC_Os03g33044 LOC_Os01g10830 LOC_Os04g35060 LOC_Os06g09390 LOC_Os03g47670 LOC_Os06g43090 LOC_Os03g62160 LOC_Os05g25800 LOC_Os03g19470 LOC_Os12g14960 LOC_Os04g20340 LOC_Os07g43220 LOC_Os07g43230 LOC_Os08g43580
LOC_Os04g27630 LOC_Os02g30110 LOC_Os06g26260 LOC_Os02g52040 LOC_Os03g12670 LOC_Os01g01680 LOC_Os07g35335 LOC_Os02g25810 LOC_Os04g35460 LOC_Os01g42060 LOC_Os06g20710 LOC_Os03g01012 LOC_Os03g36860 LOC_Os07g03040 LOC_Os09g15900 LOC_Os05g00994 LOC_Os03g59754 LOC_Os01g51520 LOC_Os01g46980 LOC_Os11g44700 LOC_Os02g27840 LOC_Os12g43020 LOC_Os03g33710 LOC_Os08g07900 LOC_Os12g30410
LOC_Os01g25910 LOC_Os07g39290 LOC_Os11g02260 LOC_Os02g49730 LOC_Os05g50910 LOC_Os08g09170 LOC_Os05g14050 LOC_Os01g16280 LOC_Os02g28450 LOC_Os04g32280 LOC_Os10g25110 LOC_Os03g61340 LOC_Os06g09900 LOC_Os02g47910 LOC_Os08g16800 LOC_Os03g54000 LOC_Os02g41810 LOC_Os02g16270 LOC_Os08g36450 LOC_Os09g37340 LOC_Os01g69200 LOC_Os05g07000 LOC_Os04g42820 LOC_Os05g22570 LOC_Os12g43620
LOC_Os01g27190 LOC_Os01g49780 LOC_Os09g03650 LOC_Os02g43420 LOC_Os05g03640 LOC_Os08g03290 LOC_Os11g20730 LOC_Os10g10230 LOC_Os09g16540 LOC_Os01g64830 LOC_Os03g01750 LOC_Os07g05024 LOC_Os01g53550 LOC_Os10g10798 LOC_Os04g07760 LOC_Os12g31930 LOC_Os08g23020 LOC_Os04g29860 LOC_Os05g21210 LOC_Os03g36830 LOC_Os05g17380 LOC_Os04g10380 LOC_Os06g29700 LOC_Os05g44900 LOC_Os08g06940
LOC_Os02g40720 LOC_Os05g20440 LOC_Os07g03180 LOC_Os10g01970 LOC_Os02g19950 LOC_Os02g45390 LOC_Os07g48480 LOC_Os12g35230 LOC_Os03g05970 LOC_Os06g41620
